A KEGG organism pathway
Organism: Euzebyella marina (Prokaryotes > Bacteria > Bacteroidota > Euzebyella)
Derived from the reference map by orthology, which does not show that the pathway is active here.

## Reaction sequence 1 (genes listed for only part of it)
1) Geranylgeranyl diphosphate => Prephytoene diphosphate. 2 Geranylgeranyl diphosphate <=> Diphosphate + Prephytoene diphosphate (R02065, EC 2.5.1.32). Catalysed by 15-cis-phytoene synthase: D1013_15310.
2) Prephytoene diphosphate => 15-cis-Phytoene. Prephytoene diphosphate <=> Diphosphate + 15-cis-Phytoene (R04218, EC 2.5.1.32). Catalysed by 15-cis-phytoene synthase: D1013_15310.
3) 15-cis-Phytoene => 15,9'-dicis-Phytofluene. Reaction R09653. No gene is listed for this step.
4) 15,9'-dicis-Phytofluene => 9,15,9'-tricis-zeta-Carotene. Reaction R09654. No gene is listed for this step.
5) 9,15,9'-tricis-zeta-Carotene => 9,9'-dicis-zeta-Carotene. Reaction R09655. No gene is listed for this step.
6) 9,9'-dicis-zeta-Carotene => 7,9,9'-tricis-Neurosporene. Reaction R09656. No gene is listed for this step.
7) 7,9,9'-tricis-Neurosporene => 7,9,7',9'-tetracis-Lycopene. Reaction R09658. No gene is listed for this step.
8) 7,9,7',9'-tetracis-Lycopene => Lycopene. Reaction R07512. No gene is listed for this step.
9) From the product of step 2: 15-cis-Phytoene => all-trans-Phytofluene. 15-cis-Phytoene + Acceptor <=> all-trans-Phytofluene + Reduced acceptor (R09692, EC 1.3.99.28, 1.3.99.29, 1.3.99.31). Catalysed by phytoene desaturase: crtI (D1013_15305).
10) all-trans-Phytofluene => all-trans-zeta-Carotene. all-trans-Phytofluene + Acceptor <=> all-trans-zeta-Carotene + Reduced acceptor (R04787, EC 1.3.99.28, 1.3.99.29, 1.3.99.31). Catalysed by phytoene desaturase: crtI.
11) all-trans-zeta-Carotene => all-trans-Neurosporene. all-trans-zeta-Carotene + Reduced acceptor + Oxygen <=> all-trans-Neurosporene + 2 H2O + Acceptor (R04798, EC 1.3.99.26, 1.3.99.28, 1.3.99.31). Catalysed by phytoene desaturase: crtI.
12) all-trans-Neurosporene => Lycopene. all-trans-Neurosporene + Reduced acceptor + Oxygen <=> Lycopene + Acceptor + 2 H2O (R04800, EC 1.3.99.26, 1.3.99.31). Catalysed by phytoene desaturase: crtI.

## Reaction sequence 2
1) Lycopene <=> gamma-Carotene (R05341, EC 5.5.1.19). Catalysed by lycopene beta-cyclase: D1013_02200.
2) gamma-Carotene <=> beta-Carotene (R03824, EC 5.5.1.19). Catalysed by lycopene beta-cyclase: D1013_02200.
3) beta-Carotene => beta-Cryptoxanthin. beta-Carotene + 2 Reduced ferredoxin + H+ + Oxygen <=> beta-Cryptoxanthin + 2 Oxidized ferredoxin + H2O (R07558, EC 1.14.15.24). Catalysed by beta-carotene 3-hydroxylase: D1013_15315.
4) beta-Cryptoxanthin => Zeaxanthin. beta-Cryptoxanthin + 2 Reduced ferredoxin + H+ + Oxygen <=> Zeaxanthin + 2 Oxidized ferredoxin + H2O (R07559, EC 1.14.15.24). Catalysed by beta-carotene 3-hydroxylase: D1013_15315.

## Reaction sequence 3 (genes listed for only part of it)
1) Lycopene => delta-Carotene. Reaction R06963. No gene is listed for this step.
2) delta-Carotene <=> alpha-Carotene (R06962, EC 5.5.1.19). Catalysed by lycopene beta-cyclase: D1013_02200.
3) alpha-Carotene => Zeinoxanthin. alpha-Carotene + 2 Reduced ferredoxin + H+ + Oxygen <=> Zeinoxanthin + 2 Oxidized ferredoxin + H2O (R07530, EC 1.14.15.24). Catalysed by beta-carotene 3-hydroxylase: D1013_15315.
4) Zeinoxanthin => Lutein. Reaction R07531. No gene is listed for this step.

## Further reactions
* Canthaxanthin => Phoenicoxanthin. Canthaxanthin + 2 Reduced ferredoxin + H+ + Oxygen <=> Phoenicoxanthin + 2 Oxidized ferredoxin + H2O (R07568, EC 1.14.15.24). Catalysed by beta-carotene 3-hydroxylase: D1013_15315.
* Phoenicoxanthin => Astaxanthin. Phoenicoxanthin + 2 Reduced ferredoxin + H+ + Oxygen <=> Astaxanthin + 2 Oxidized ferredoxin + H2O (R07572, EC 1.14.15.24). Catalysed by beta-carotene 3-hydroxylase: D1013_15315.
* Prephytoene diphosphate => 15-cis-Phytoene. Prephytoene diphosphate <=> all-trans-Phytoene + Diphosphate (R07270, EC 2.5.1.32). Catalysed by 15-cis-phytoene synthase: D1013_15310.
* all-trans-Neurosporene <=> beta-Zeacarotene (R04801, EC 5.5.1.19). Catalysed by lycopene beta-cyclase: D1013_02200.
* beta-Zeacarotene <=> 7,8-Dihydro-beta-carotene (R07856, EC 5.5.1.19). Catalysed by lycopene beta-cyclase: D1013_02200.
* alpha-Cryptoxanthin => Lutein. alpha-Cryptoxanthin + 2 Reduced ferredoxin + H+ + Oxygen <=> Lutein + 2 Oxidized ferredoxin + H2O (R07851, EC 1.14.15.24). Catalysed by beta-carotene 3-hydroxylase: D1013_15315.
* Echinenone => 3'-Hydroxyechinenone. Echinenone + 2 Reduced ferredoxin + H+ + Oxygen <=> 3'-Hydroxyechinenone + 2 Oxidized ferredoxin + H2O (R07561, EC 1.14.15.24). Catalysed by beta-carotene 3-hydroxylase: D1013_15315.
* 3'-Hydroxyechinenone => Adonixanthin. 3'-Hydroxyechinenone + 2 Reduced ferredoxin + H+ + Oxygen <=> Adonixanthin + 2 Oxidized ferredoxin + H2O (R07569, EC 1.14.15.24). Catalysed by beta-carotene 3-hydroxylase: D1013_15315.
* Echinenone => 3-Hydroxyechinenone. Echinenone + 2 Reduced ferredoxin + H+ + Oxygen <=> 3-Hydroxyechinenone + 2 Oxidized ferredoxin + H2O (R07562, EC 1.14.15.24). Catalysed by beta-carotene 3-hydroxylase: D1013_15315.
* 3-Hydroxyechinenone => Adonixanthin. 3-Hydroxyechinenone + 2 Reduced ferredoxin + H+ + Oxygen <=> Adonixanthin + 2 Oxidized ferredoxin + H2O (R07570, EC 1.14.15.24). Catalysed by beta-carotene 3-hydroxylase: D1013_15315.

Name of this pathway: Carotenoid biosynthesis - Euzebyella marina
KEGG pathway emar00906
Class: Metabolism > Metabolism of terpenoids and polyketides

## Modules complete in this genome
* Lycopene biosynthesis, geranylgeranyl-PP => lycopene (M00097)
* Zeaxanthin biosynthesis, lycopene => beta-carotene => zeaxanthin (M01045)
